MapMan bin: Vesicle trafficking > retrograde trafficking > Coat protein I (COPI) coatomer machinery > coat protein complex > cargo adaptor F-subcomplex > subunit gamma
Species: Lotus japonicus
Database: MapMan bin assignment (MapMan store resource 543)
Identifier: 22.2.1.1.4.2
Parent bin: Vesicle trafficking > retrograde trafficking > Coat protein I (COPI) coatomer machinery > coat protein complex > cargo adaptor F-subcomplex

Genes assigned to this bin (2):
- lotjagi3g1v0507600
- lotjagi1g1v0570700
